Pathway: Porphyrin metabolism - Aeromonas bestiarum
KEGG pathway abes00860
Organism: Aeromonas bestiarum (Prokaryotes > Bacteria > other Gammaproteobacteria > Aeromonas)
Projected from a reference pathway through KEGG orthologs, so not all of it need apply to this organism.
Class: Metabolism > Metabolism of cofactors and vitamins

Heme biosynthesis, plants and bacteria, glutamate => heme (module M00121, complete in this genome):
1. L-Glutamate => L-Glutamyl-tRNA(Glu). tRNA(Glu) + L-Glutamate + ATP <=> L-Glutamyl-tRNA(Glu) + Diphosphate + AMP (R05578, EC 6.1.1.17). Catalysed by glutamyl-tRNA synthetase: gltX (IU367_04150).
2. L-Glutamyl-tRNA(Glu) => (S)-4-Amino-5-oxopentanoate. L-Glutamyl-tRNA(Glu) + NADPH + H+ <=> (S)-4-Amino-5-oxopentanoate + tRNA(Glu) + NADP+ (R04109, EC 1.2.1.70). Catalysed by glutamyl-tRNA reductase: hemA (IU367_05720).
3. (S)-4-Amino-5-oxopentanoate => 5-Aminolevulinate. 5-Aminolevulinate <=> (S)-4-Amino-5-oxopentanoate (R02272, EC 5.4.3.8). Catalysed by glutamate-1-semialdehyde 2,1-aminomutase: hemL (IU367_03865), IU367_13390.
4. 5-Aminolevulinate => Porphobilinogen. 2 5-Aminolevulinate <=> Porphobilinogen + 2 H2O (R00036, EC 4.2.1.24). Catalysed by porphobilinogen synthase: hemB (IU367_21550).
5. Porphobilinogen => Hydroxymethylbilane. 4 Porphobilinogen + H2O <=> Hydroxymethylbilane + 4 Ammonia (R00084, EC 2.5.1.61). Catalysed by hydroxymethylbilane synthase: hemC (IU367_01990).
6. Hydroxymethylbilane => Uroporphyrinogen III. Hydroxymethylbilane <=> Uroporphyrinogen III + H2O (R03165, EC 4.2.1.75). Catalysed by uroporphyrinogen-III synthase: IU367_01985.
7. Uroporphyrinogen III => Coproporphyrinogen III. Uroporphyrinogen III <=> Coproporphyrinogen III + 4 CO2 (R03197, EC 4.1.1.37). Catalysed by uroporphyrinogen decarboxylase: hemE (IU367_17805).
8. Coproporphyrinogen III => Protoporphyrinogen IX. Coproporphyrinogen III + Oxygen <=> Protoporphyrinogen IX + 2 CO2 + 2 H2O (R03220, EC 1.3.3.3). Catalysed by coproporphyrinogen III oxidase: hemF (IU367_00955). Alternatively: Coproporphyrinogen III + 2 S-Adenosyl-L-methionine <=> Protoporphyrinogen IX + 2 CO2 + 2 L-Methionine + 2 5'-Deoxyadenosine (R06895, EC 1.3.98.3). Catalysed by oxygen-independent coproporphyrinogen III oxidase: hemN (IU367_00990).
9. Protoporphyrinogen IX => Protoporphyrin. Protoporphyrinogen IX + 3 Quinone <=> Protoporphyrin + 3 Hydroquinone (R09489, EC 1.3.5.3). Catalysed by menaquinone-dependent protoporphyrinogen oxidase: hemG (IU367_21275).
10. Protoporphyrin => Heme. Protoporphyrin + Fe2+ <=> Heme + 2 H+ (R00310, EC 4.98.1.1). Catalysed by protoporphyrin/coproporphyrin ferrochelatase: hemH (IU367_12520).

Siroheme biosynthesis, glutamyl-tRNA => siroheme (module M00846, complete in this genome):
1. L-Glutamyl-tRNA(Glu) => (S)-4-Amino-5-oxopentanoate. Reaction R04109 (hemA), as in step 2 of module M00121.
2. (S)-4-Amino-5-oxopentanoate => 5-Aminolevulinate. Reaction R02272 (hemL, IU367_13390), as in step 3 of module M00121.
3. 5-Aminolevulinate => Porphobilinogen. Reaction R00036 (hemB), as in step 4 of module M00121.
4. Porphobilinogen => Hydroxymethylbilane. Reaction R00084 (hemC), as in step 5 of module M00121.
5. Hydroxymethylbilane => Uroporphyrinogen III. Reaction R03165 (IU367_01985), as in step 6 of module M00121.
6. Uroporphyrinogen III => Precorrin 2. 2 S-Adenosyl-L-methionine + Uroporphyrinogen III <=> 2 S-Adenosyl-L-homocysteine + Precorrin 2 (R03194, EC 2.1.1.107). Catalysed by uroporphyrin-III C-methyltransferase / precorrin-2 dehydrogenase / sirohydrochlorin ferrochelatase: cobA (IU367_03635), cobA (IU367_20800); uroporphyrin-III C-methyltransferase: cobA (IU367_04310); uroporphyrin-III C-methyltransferase: IU367_01980.
7. Precorrin 2 => Sirohydrochlorin. Precorrin 2 + NAD+ <=> Sirohydrochlorin + NADH + H+ (R03947, EC 1.3.1.76). Catalysed by uroporphyrin-III C-methyltransferase / precorrin-2 dehydrogenase / sirohydrochlorin ferrochelatase: cobA.
8. Sirohydrochlorin => Siroheme. Siroheme + 2 H+ <=> Fe2+ + Sirohydrochlorin (R02864, EC 4.99.1.4). Catalysed by uroporphyrin-III C-methyltransferase / precorrin-2 dehydrogenase / sirohydrochlorin ferrochelatase: cobA.

Further reactions:
Cob(II)yrinate a,c diamide => Adenosyl cobyrinate a,c diamide. 2 ATP + 2 Cob(II)yrinate a,c diamide + [Reduced NADPH---hemoprotein reductase] <=> 2 Triphosphate + 2 Adenosyl cobyrinate a,c diamide + [Oxidized NADPH---hemoprotein reductase] (R12184, EC 2.5.1.17). Catalysed by cob(I)alamin adenosyltransferase: IU367_20975, IU367_12805.
Adenosyl cobyrinate hexaamide => Adenosyl cobinamide. ATP + Adenosyl cobyrinate hexaamide + (R)-1-Aminopropan-2-ol <=> ADP + Orthophosphate + Adenosyl cobinamide (R07302, EC 6.3.1.10). Catalysed by adenosylcobinamide-phosphate synthase: IU367_13360.
Adenosyl cobyrinate hexaamide => Adenosyl cobinamide phosphate. Adenosyl cobyrinate hexaamide + D-1-Aminopropan-2-ol O-phosphate + ATP <=> Adenosyl cobinamide phosphate + ADP + Orthophosphate (R06529, EC 6.3.1.10). Catalysed by adenosylcobinamide-phosphate synthase: IU367_13360.
Coproporphyrin III => Fe-coproporphyrin III. Fe-coproporphyrin III + 2 H+ <=> Coproporphyrin III + Fe2+ (R11329, EC 4.99.1.9). Catalysed by protoporphyrin/coproporphyrin ferrochelatase: hemH.
Cob(I)yrinate a,c diamide => Adenosyl cobyrinate a,c diamide. Cob(I)yrinate a,c diamide + ATP <=> Adenosyl cobyrinate a,c diamide + Triphosphate (R05220, EC 2.5.1.17). Catalysed by cob(I)alamin adenosyltransferase: IU367_20975, IU367_12805.
Uroporphyrinogen I => Coproporphyrinogen I. Uroporphyrinogen I <=> Coproporphyrinogen I + 4 CO2 (R04972, EC 4.1.1.37). Catalysed by uroporphyrinogen decarboxylase: hemE.
Fe2+ => Fe3+. Oxygen + 4 Fe2+ + 4 H+ <=> 4 Fe3+ + 2 H2O (R00078, EC 1.16.3.1). Catalysed by bacterioferritin: bfr (IU367_19340).
Heme => Heme O. Heme + H2O + trans,trans-Farnesyl diphosphate <=> Heme O + Diphosphate (R07411, EC 2.5.1.141). Catalysed by heme o synthase: cyoE (IU367_06805), IU367_19230.
Heme O => Heme A. Heme O + H2O + 2 Acceptor <=> Heme A + 2 Reduced acceptor (R07412, EC 1.17.99.9). Catalysed by heme a synthase: IU367_19235.
Heme => Biliverdin-IX-delta + Fe2+. Heme + 3 Reduced acceptor + 3 Oxygen <=> Biliverdin-IX-delta + CO + Fe2+ + 3 Acceptor + 3 H2O (R11816, EC 1.14.99.58). Catalysed by heme oxygenase (biliverdin-IX-beta and delta-forming): hutZ (IU367_16845).
Heme => Biliverdin-IX-beta + Fe2+. Heme + 3 Reduced acceptor + 3 Oxygen <=> Biliverdin-IX-beta + CO + Fe2+ + 3 Acceptor + 3 H2O (R11817, EC 1.14.99.58). Catalysed by heme oxygenase (biliverdin-IX-beta and delta-forming): hutZ.
Cob(I)alamin => Cobamide coenzyme. ATP + Cob(I)alamin <=> Triphosphate + Cobamide coenzyme (R01492, EC 2.5.1.17). Catalysed by cob(I)alamin adenosyltransferase: IU367_20975, IU367_12805.
Cobinamide => Adenosyl cobinamide. ATP + Cobinamide <=> Triphosphate + Adenosyl cobinamide (R07268, EC 2.5.1.17). Catalysed by cob(I)alamin adenosyltransferase: IU367_20975, IU367_12805.

Modules complete in this genome:
Heme biosynthesis, plants and bacteria, glutamate => heme (M00121)
Siroheme biosynthesis, glutamyl-tRNA => siroheme (M00846)
